Lipid metabolism > fatty acid metabolism > plastidial fatty acid synthase (ptFAS) system > elongation of exogenous fatty acid chains > medium-chain acyl-ACP synthetase
Glycine max, MapMan bin assignment (MapMan store resource 533)

Identifier: 5.1.4.6.1
Parent bin: Lipid metabolism > fatty acid metabolism > plastidial fatty acid synthase (ptFAS) system > elongation of exogenous fatty acid chains

Genes assigned to this bin (2):
- ACSL2 (long-chain acyl-CoA synthetase ACSL2)
- LOC100782583 (probable acyl-activating enzyme 16, chloroplastic)
